Pathway: Carbapenem biosynthesis - Allomuricauda ruestringensis
KEGG pathway mrs00332
Organism: Allomuricauda ruestringensis (Prokaryotes > Bacteria > Bacteroidota > Flagellimonas)
The steps and any description are KEGG's general ones. This genome's genes are matched to them by orthology.
Class: Metabolism > Biosynthesis of other secondary metabolites

[Reactions]
- L-Glutamate => L-Glutamyl 5-phosphate. ATP + L-Glutamate <=> ADP + L-Glutamyl 5-phosphate (R00239, EC 2.7.2.11). Catalysed by glutamate 5-kinase: Murru_1692.
- L-Glutamyl 5-phosphate => L-Glutamate 5-semialdehyde. L-Glutamate 5-semialdehyde + Orthophosphate + NADP+ <=> L-Glutamyl 5-phosphate + NADPH + H+ (R03313, EC 1.2.1.41). Catalysed by glutamate-5-semialdehyde dehydrogenase: Murru_1691.
